Organism: Antricoccus suffuscus. Proteins placed by automatic annotation (unreviewed entries).

Sub-pathway: 1,4-dihydroxy-2-naphthoate from chorismate
Step 2 of 7: 2-succinyl-5-enolpyruvyl-6-hydroxy-3-cyclohexene-1-carboxylic-acid synthase (EC 2.2.1.9). Genes: menD (CLV47_11943, A0A2T0ZS66)
  isochorismate + 2-oxoglutarate + H(+) = 5-enolpyruvoyl-6-hydroxy-2-succinyl-cyclohex-3-ene-1-carboxylate + CO2 [RHEA:25593]
Step 4 of 7: o-succinylbenzoate synthase (EC 4.2.1.113). Genes: menC (CLV47_11942, A0A2T0ZRV4)
  (1R,6R)-6-hydroxy-2-succinyl-cyclohexa-2,4-diene-1-carboxylate = 2-succinylbenzoate + H2O [RHEA:10196]
Step 6 of 7: 1,4-dihydroxy-2-naphthoyl-CoA synthase (EC 4.1.3.36). Genes: menB (CLV47_11940, A0A2T0ZS30)
  2-succinylbenzoyl-CoA + H(+) = 1,4-dihydroxy-2-naphthoyl-CoA + H2O [RHEA:26562]

Pathway: 1,4-dihydroxy-2-naphthoate biosynthesis (quinol/quinone metabolism) in Antricoccus suffuscus.
